# Propanoate metabolism - Demequina capsici
KEGG pathway dcp00640
Organism: Demequina capsici (Prokaryotes > Bacteria > Actinomycetota > Demequina)
Projected from a reference pathway through KEGG orthologs, so not all of it need apply to this organism.
Class: Metabolism > Carbohydrate metabolism

[Reactions]
* Propanoyl-CoA <=> Propenoyl-CoA. Propanoyl-CoA + Oxygen <=> Propenoyl-CoA + Hydrogen peroxide (R12356, EC 1.3.3.6). Catalysed by acyl-CoA oxidase: RN607_07000.
* 3-Oxopropanoate => Acetyl-CoA. 3-Oxopropanoate + CoA + NAD+ <=> Acetyl-CoA + CO2 + NADH + H+ (R00705, EC 1.2.1.18, 1.2.1.27). Catalysed by malonate-semialdehyde dehydrogenase (acetylating) / methylmalonate-semialdehyde dehydrogenase: RN607_02085.
* 3-Oxopropanoate => Acetyl-CoA. 3-Oxopropanoate + CoA + NADP+ <=> Acetyl-CoA + CO2 + NADPH + H+ (R00706, EC 1.2.1.18). Catalysed by malonate-semialdehyde dehydrogenase (acetylating) / methylmalonate-semialdehyde dehydrogenase: RN607_02085.
* Propanoyl-CoA => (S)-Methylmalonyl-CoA. ATP + Propanoyl-CoA + HCO3- <=> ADP + Orthophosphate + (S)-Methylmalonyl-CoA (R01859, EC 6.4.1.3). Catalysed by acetyl-CoA/propionyl-CoA/long-chain acyl-CoA carboxylase, biotin carboxylase, biotin carboxyl carrier protein: RN607_03390; propionyl-CoA/long-chain acyl-CoA carboxylase carboxyl transferase subunit: RN607_03415.
* (Z)-But-2-ene-1,2,3-tricarboxylate <=> (2S,3R)-3-Hydroxybutane-1,2,3-tricarboxylate. (2S,3R)-3-Hydroxybutane-1,2,3-tricarboxylate <=> (Z)-But-2-ene-1,2,3-tricarboxylate + H2O (R04425, EC 4.2.1.99). Catalysed by aconitate hydratase A / 2-methylisocitrate dehydratase: acnA (RN607_06270).
* Propanoyl-CoA <=> Propionyladenylate. Propionyladenylate + CoA <=> AMP + Propanoyl-CoA (R00926, EC 6.2.1.1). Catalysed by acetyl-CoA synthetase: acs (RN607_01660).
* Propionyladenylate <=> Propanoate. ATP + Propanoate <=> Diphosphate + Propionyladenylate (R01354, EC 6.2.1.1). Catalysed by acetyl-CoA synthetase: acs.
* Propanoyl-CoA => 2-Oxobutanoate. 2 Oxidized ferredoxin + 2-Oxobutanoate + CoA <=> 2 Reduced ferredoxin + Propanoyl-CoA + CO2 + 2 H+ (R01199, EC 1.2.7.1). Catalysed by pyruvate ferredoxin oxidoreductase alpha subunit: RN607_07090; pyruvate ferredoxin oxidoreductase beta subunit: RN607_07095; pyruvate ferredoxin oxidoreductase gamma subunit: RN607_07085.
* Propanoyl phosphate <=> Propanoyl-CoA. Propanoyl-CoA + Orthophosphate <=> Propanoyl phosphate + CoA (R00921, EC 2.3.1.8). Catalysed by phosphate acetyltransferase: pta (RN607_11475).
* 2-Oxobutanoate <=> Propanoyl-CoA. 2-Oxobutanoate + CoA <=> Propanoyl-CoA + Formate (R06987, EC 2.3.1.54). Catalysed by formate C-acetyltransferase: pflB (RN607_03600).
* Thiamin diphosphate + 2-Oxobutanoate => 2-(alpha-Hydroxypropyl)thiamine diphosphate. 2-Oxobutanoate + Thiamin diphosphate <=> 2-(alpha-Hydroxypropyl)thiamine diphosphate + CO2 (R10996, EC 1.2.4.4). Catalysed by 2-oxoisovalerate dehydrogenase E1 component subunit alpha: pdhA (RN607_13380); 2-oxoisovalerate dehydrogenase E1 component subunit beta: RN607_13375.
* 2-(alpha-Hydroxypropyl)thiamine diphosphate + Enzyme N6-(lipoyl)lysine <=> Enzyme N6-(S-propyldihydrolipoyl)lysine + Thiamin diphosphate (R10997, EC 1.2.4.4). Catalysed by 2-oxoisovalerate dehydrogenase E1 component subunit alpha: pdhA; 2-oxoisovalerate dehydrogenase E1 component subunit beta: RN607_13375.
* Enzyme N6-(S-propyldihydrolipoyl)lysine => Enzyme N6-(dihydrolipoyl)lysine + Propanoyl-CoA. Propanoyl-CoA + Enzyme N6-(dihydrolipoyl)lysine <=> CoA + Enzyme N6-(S-propyldihydrolipoyl)lysine (R10998, EC 2.3.1.168). Catalysed by 2-oxoisovalerate dehydrogenase E2 component (dihydrolipoyl transacylase): RN607_13370.
* Enzyme N6-(dihydrolipoyl)lysine => Enzyme N6-(lipoyl)lysine. Enzyme N6-(dihydrolipoyl)lysine + NAD+ <=> Enzyme N6-(lipoyl)lysine + NADH + H+ (R07618, EC 1.8.1.4). Catalysed by dihydrolipoyl dehydrogenase: lpdA (RN607_05990).
* Propanoate <=> Propanoyl phosphate. ATP + Propanoate <=> ADP + Propanoyl phosphate (R01353, EC 2.7.2.1). Catalysed by acetate kinase: RN607_11480.
* beta-Alanine <=> 3-Oxopropanoate. beta-Alanine + 2-Oxoglutarate <=> 3-Oxopropanoate + L-Glutamate (R00908, EC 2.6.1.19). Catalysed by 4-aminobutyrate aminotransferase / (S)-3-amino-2-methylpropionate transaminase / 5-aminovalerate transaminase: gabT (RN607_03630).
* Acetyl-CoA => Malonyl-CoA. ATP + Acetyl-CoA + HCO3- <=> ADP + Orthophosphate + Malonyl-CoA (R00742, EC 6.4.1.2). Catalysed by acetyl-CoA/propionyl-CoA/long-chain acyl-CoA carboxylase, biotin carboxylase, biotin carboxyl carrier protein: RN607_03390.
* (S)-Methylmalonate semialdehyde => Propanoyl-CoA. (S)-Methylmalonate semialdehyde + CoA + NAD+ <=> Propanoyl-CoA + CO2 + NADH + H+ (R00935, EC 1.2.1.27). Catalysed by malonate-semialdehyde dehydrogenase (acetylating) / methylmalonate-semialdehyde dehydrogenase: RN607_02085.
* Succinate <=> Succinyl-CoA. ATP + Succinate + CoA <=> ADP + Orthophosphate + Succinyl-CoA (R00405, EC 6.2.1.5). Catalysed by succinyl-CoA synthetase alpha subunit: sucD (RN607_11400); succinyl-CoA synthetase beta subunit: sucC (RN607_11405).
* 2-Hydroxybutanoic acid <=> 2-Oxobutanoate. 2-Hydroxybutanoic acid + NAD+ <=> 2-Oxobutanoate + NADH + H+ (R01000, EC 1.1.1.27). Catalysed by L-lactate dehydrogenase: RN607_11410.
* Glycerone phosphate => Methylglyoxal. Glycerone phosphate <=> Methylglyoxal + Orthophosphate (R01016, EC 4.2.3.3). Catalysed by methylglyoxal synthase: RN607_07525.
* Propane-1,2-diol <=> (S)-Lactaldehyde. Propane-1,2-diol + NAD+ <=> (S)-Lactaldehyde + NADH + H+ (R02257, EC 1.1.1.77). Catalysed by lactaldehyde reductase: fucO (RN607_06325).
